MapMan bin: Phytohormone action > ethylene > perception and signal transduction > signal transducer (EIN2)
Species: Zoysia japonica ssp. nagirizaki
Database: MapMan bin assignment (PLAZA 5.0)
Identifier: 11.5.2.6
Parent bin: Phytohormone action > ethylene > perception and signal transduction

Genes assigned to this bin (1):
- Zjn_sc00014.1.g01180.1.sm.mkhc
